AGORA2 Blautia luti ERR1022379: Fatty acid synthesis
Organism: Blautia luti ERR1022379
88 reactions and 13 genes.

- ATP + Coenzyme A + tetradecanoate (n-C14:0) → AMP + Diphosphate + Tetradecanoyl-CoA (n-C14:0CoA) in the cytosol. Fatty-Acid- Coenzyme A Ligase (Tetradecanoate) (EC 6.2.1.3), encoded by ERR1022379.contigs.RAST.CDS.1457 or ERR1022379.contigs.RAST.CDS.3436 or ERR1022379.contigs.RAST.CDS.3516.
- ATP + Coenzyme A + Hexadecanoate (n-C16:0) → AMP + Palmitoyl-CoA (n-C16:0CoA) + Diphosphate in the cytosol. C160 Fatty Acid Activation (EC 6.2.1.3), encoded by ERR1022379.contigs.RAST.CDS.3516 or ERR1022379.contigs.RAST.CDS.3436 or ERR1022379.contigs.RAST.CDS.1457.
- ATP + Coenzyme A + Hexadecenoate (n-C16:1) ⇌ AMP + Hexadecenoyl-CoA (n-C16:1CoA) + Diphosphate in the cytosol. Fatty-Acid- Coenzyme A Ligase (Hexadecenoate), encoded by ERR1022379.contigs.RAST.CDS.1457 or ERR1022379.contigs.RAST.CDS.3436 or ERR1022379.contigs.RAST.CDS.3516.
- ATP + Coenzyme A + octadecanoate (n-C18:0) → AMP + Diphosphate + Stearoyl-CoA (n-C18:0CoA) in the cytosol. C180 Fatty Acid Activation (EC 6.2.1.3), encoded by ERR1022379.contigs.RAST.CDS.3436 or ERR1022379.contigs.RAST.CDS.3516 or ERR1022379.contigs.RAST.CDS.1457.
- ATP + Coenzyme A + octadecenoate (n-C18:1) → AMP + Octadecenoyl-CoA (n-C18:1CoA) + Diphosphate in the cytosol. C181 Fatty Acid Activation (EC 6.2.1.3), encoded by ERR1022379.contigs.RAST.CDS.1457 or ERR1022379.contigs.RAST.CDS.3436 or ERR1022379.contigs.RAST.CDS.3516.
- ATP + Coenzyme A + Fatty acid (Anteiso-C15:0) ⇌ fa4coa,Anteiso-C15:0 CoA Anteisopentadecanoyl-CoA + AMP + Diphosphate in the cytosol. fatty-acid--CoA ligase (ANTEISO15) (EC 6.2.1.3), encoded by ERR1022379.contigs.RAST.CDS.1457 or ERR1022379.contigs.RAST.CDS.3436 or ERR1022379.contigs.RAST.CDS.3516.
- ATP + Coenzyme A + Fatty acid (Anteiso-C17:0) ⇌ fa12coa,Anteiso-C17:0 CoA Anteisoheptadecanoyl-CoA + AMP + Diphosphate in the cytosol. fatty-acid--CoA ligase (ANTEISO17) (EC 6.2.1.3), encoded by ERR1022379.contigs.RAST.CDS.3436 or ERR1022379.contigs.RAST.CDS.3516 or ERR1022379.contigs.RAST.CDS.1457.
- ATP + Coenzyme A + Fatty acid (Iso-C14:0) ⇌ AMP + fa1coa,Iso-C14:0 CoA Isotetradecanoyl-CoA + Diphosphate in the cytosol. fatty-acid--CoA ligase (ISO14) (EC 6.2.1.3), encoded by ERR1022379.contigs.RAST.CDS.1457 or ERR1022379.contigs.RAST.CDS.3516 or ERR1022379.contigs.RAST.CDS.3436.
- ATP + Coenzyme A + Fatty acid (Iso-C15:0) ⇌ AMP + fa3coa,Iso-C15:0 CoA Isopentadecanoyl-CoA + Diphosphate in the cytosol. fatty-acid--CoA ligase (ISO15) (EC 6.2.1.3), encoded by ERR1022379.contigs.RAST.CDS.1457 or ERR1022379.contigs.RAST.CDS.3516 or ERR1022379.contigs.RAST.CDS.3436.
- ATP + Coenzyme A + Fatty acid (iso-C16:0) ⇌ AMP + fa6coa,Iso-C16:0 CoA Isohexadecanoyl-CoA + Diphosphate in the cytosol. fatty-acid--CoA ligase (ISO16) (EC 6.2.1.3), encoded by ERR1022379.contigs.RAST.CDS.1457 or ERR1022379.contigs.RAST.CDS.3436 or ERR1022379.contigs.RAST.CDS.3516.
- ATP + Coenzyme A + Fatty acid (Iso-C17:0) ⇌ AMP + fa11coa, Iso-C17:0 CoA Isoheptadecanoyl-CoA + Diphosphate in the cytosol. fatty-acid--CoA ligase (ISO17) (EC 6.2.1.3), encoded by ERR1022379.contigs.RAST.CDS.3436 or ERR1022379.contigs.RAST.CDS.3516 or ERR1022379.contigs.RAST.CDS.1457.
- 10-methyl-3-hydroxy-dodecanoyl-ACP → 10-methyl-trans-dodec-2-enoyl-ACP + Water in the cytosol. 10-methyl-3-hydroxy-dodecanoyl-ACP hydro-lyase (EC 4.2.1.59), no gene assigned.
- 10-methyl-trans-dodec-2-enoyl-ACP + proton + Nicotinamide adenine dinucleotide phosphate - reduced → 10-methyl-dodecanoyl-ACP + Nicotinamide adenine dinucleotide phosphate in the cytosol. 10mtddec2eACP[c][e]:nad[c]P+ oxidoreductase (A-specific) (EC 1.3.1.10), no gene assigned.
- 10-methyl-dodecanoyl-ACP + proton + Malonyl-[acyl-carrier protein] → 12-methyl-3-oxo-tetra-decanoyl-ACP + acyl carrier protein + Carbon dioxide in the cytosol. 10-methyl-dodecanoyl-ACPmalonyl-[acyl-carrier-protein] C-acyltransferase (decarboxylating) (EC 2.3.1.41), encoded by ERR1022379.contigs.RAST.CDS.2597 and unknown gene.
- 12-methyl-3-oxo-tetra-decanoyl-ACP + proton + Nicotinamide adenine dinucleotide phosphate - reduced ⇌ 12-methyl-3-hydroxy-tetra-decanoyl-ACP + Nicotinamide adenine dinucleotide phosphate in the cytosol. 12-methyl-3-oxo-tetra-decanoyl-ACPNADP+ oxidoreductase (EC 1.1.1.100), encoded by ERR1022379.contigs.RAST.CDS.68 or ERR1022379.contigs.RAST.CDS.834 or ERR1022379.contigs.RAST.CDS.2596 or ERR1022379.contigs.RAST.CDS.1122 or ERR1022379.contigs.RAST.CDS.342 or ERR1022379.contigs.RAST.CDS.2848 or ERR1022379.contigs.RAST.CDS.2238 or ERR1022379.contigs.RAST.CDS.125 or ERR1022379.contigs.RAST.CDS.3392.
- 12-methyl-3-hydroxy-tetra-decanoyl-ACP → 12-methyl-trans-tetra-dec-2-enoyl-ACP + Water in the cytosol. 12-methyl-3-hydroxy-tetra-decanoyl-ACP hydro-lyase (EC 4.2.1.59), no gene assigned.
- 12-methyl-trans-tetra-dec-2-enoyl-ACP + proton + Nicotinamide adenine dinucleotide phosphate - reduced → 12-methyl-tetra-decanoyl-ACP + Nicotinamide adenine dinucleotide phosphate in the cytosol. 12mtmrs2eACP[c][e]:nad[c]P+ oxidoreductase (A-specific) (EC 1.3.1.10), no gene assigned.
- 12-methyl-tetra-decanoyl-ACP + proton + Malonyl-[acyl-carrier protein] → 14-methyl-3-oxo-hexa-decanoyl-ACP + acyl carrier protein + Carbon dioxide in the cytosol. 12-methyl-tetra-decanoyl-ACPmalonyl-[acyl-carrier-protein] C-acyltransferase (decarboxylating) (EC 2.3.1.41), encoded by ERR1022379.contigs.RAST.CDS.2597 and unknown gene.
- 14-methyl-3-oxo-hexa-decanoyl-ACP + proton + Nicotinamide adenine dinucleotide phosphate - reduced ⇌ 14-methyl-3-hydroxy-hexa-decanoyl-ACP + Nicotinamide adenine dinucleotide phosphate in the cytosol. 14-methyl-3-oxo-hexa-decanoyl-ACPNADP+ oxidoreductase (EC 1.1.1.100), encoded by ERR1022379.contigs.RAST.CDS.68 or ERR1022379.contigs.RAST.CDS.834 or ERR1022379.contigs.RAST.CDS.2596 or ERR1022379.contigs.RAST.CDS.342 or ERR1022379.contigs.RAST.CDS.2848 or ERR1022379.contigs.RAST.CDS.1122 or ERR1022379.contigs.RAST.CDS.125 or ERR1022379.contigs.RAST.CDS.2238 or ERR1022379.contigs.RAST.CDS.3392.
- 14-methyl-3-hydroxy-hexa-decanoyl-ACP → 14-methyl-trans-hexa-dec-2-enoyl-ACP + Water in the cytosol. 14-methyl-3-hydroxy-hexa-decanoyl-ACP hydro-lyase (EC 4.2.1.59), no gene assigned.
- 14-methyl-trans-hexa-dec-2-enoyl-ACP + proton + Nicotinamide adenine dinucleotide phosphate - reduced → 14-methyl-hexa-decanoyl-ACP + Nicotinamide adenine dinucleotide phosphate in the cytosol. 14mtpalm2eACP[c][e]:nad[c]P+ oxidoreductase (A-specific) (EC 1.3.1.10), no gene assigned.
- acyl carrier protein + Carbon dioxide + Water + Myristoyl-ACP (n-C14:0ACP) + 2 Nicotinamide adenine dinucleotide phosphate → Dodecanoyl-ACP (n-C12:0ACP) + 3 proton + Malonyl-[acyl-carrier protein] + 2 Nicotinamide adenine dinucleotide phosphate - reduced in the cytosol. Fatty-acyl-ACP synthase (n-C14:0ACP), reversed, no gene assigned.
- Dodecanoyl-ACP (n-C12:0ACP) + proton + Malonyl-[acyl-carrier protein] → 3-Oxotetradecanoyl-[acyl-carrier protein] + acyl carrier protein + Carbon dioxide in the cytosol. 3-oxoacyl-[acyl-carrier-protein] synthase (n-C14:0) (EC 2.3.1.41), encoded by unknown gene and ERR1022379.contigs.RAST.CDS.2597.
- 3-Oxotetradecanoyl-[acyl-carrier protein] + proton + Nicotinamide adenine dinucleotide phosphate - reduced ⇌ (R)-3-Hydroxytetradecanoyl-[acyl-carrier protein] + Nicotinamide adenine dinucleotide phosphate in the cytosol. 3-oxoacyl-[acyl-carrier-protein] reductase (n-C14:0) (EC 1.1.1.100), encoded by ERR1022379.contigs.RAST.CDS.68 or ERR1022379.contigs.RAST.CDS.834 or ERR1022379.contigs.RAST.CDS.2596 or ERR1022379.contigs.RAST.CDS.2848 or ERR1022379.contigs.RAST.CDS.342 or ERR1022379.contigs.RAST.CDS.1122 or ERR1022379.contigs.RAST.CDS.125 or ERR1022379.contigs.RAST.CDS.2238 or ERR1022379.contigs.RAST.CDS.3392.
- proton + Malonyl-[acyl-carrier protein] + Octanoyl-ACP (n-C8:0ACP) → 3-Oxodecanoyl-[acyl-carrier protein] + acyl carrier protein + Carbon dioxide in the cytosol. 3-oxoacyl-[acyl-carrier-protein] synthase (n-C10:0) (EC 2.3.1.41), encoded by ERR1022379.contigs.RAST.CDS.2597 and unknown gene.
- 3-Oxodecanoyl-[acyl-carrier protein] + proton + Nicotinamide adenine dinucleotide phosphate - reduced ⇌ (R)-3-Hydroxydecanoyl-[acyl-carrier protein] + Nicotinamide adenine dinucleotide phosphate in the cytosol. 3-oxoacyl-[acyl-carrier-protein] reductase (n-C10:0) (EC 1.1.1.100), encoded by ERR1022379.contigs.RAST.CDS.3392 or ERR1022379.contigs.RAST.CDS.2238 or ERR1022379.contigs.RAST.CDS.125 or ERR1022379.contigs.RAST.CDS.1122 or ERR1022379.contigs.RAST.CDS.2848 or ERR1022379.contigs.RAST.CDS.342 or ERR1022379.contigs.RAST.CDS.2596 or ERR1022379.contigs.RAST.CDS.834 or ERR1022379.contigs.RAST.CDS.68.
- 10-methyl-undecanoyl-ACP + proton + Malonyl-[acyl-carrier protein] → 12-methyl-3-oxo-tridecanoyl-ACP + acyl carrier protein + Carbon dioxide in the cytosol. 10-methyl-undecanoyl-ACPmalonyl-[acyl-carrier-protein] C-acyltransferase (decarboxylating) (EC 2.3.1.41), encoded by ERR1022379.contigs.RAST.CDS.2597 and unknown gene.
- 12-methyl-3-oxo-tridecanoyl-ACP + proton + Nicotinamide adenine dinucleotide phosphate - reduced ⇌ 12-methyl-3-hydroxy-tridecanoyl-ACP + Nicotinamide adenine dinucleotide phosphate in the cytosol. 12-methyl-3-oxo-tridecanoyl-ACPNADP+ oxidoreductase (EC 1.1.1.100), encoded by ERR1022379.contigs.RAST.CDS.3392 or ERR1022379.contigs.RAST.CDS.125 or ERR1022379.contigs.RAST.CDS.2238 or ERR1022379.contigs.RAST.CDS.342 or ERR1022379.contigs.RAST.CDS.2848 or ERR1022379.contigs.RAST.CDS.1122 or ERR1022379.contigs.RAST.CDS.2596 or ERR1022379.contigs.RAST.CDS.834 or ERR1022379.contigs.RAST.CDS.68.
- 11-methyl-dodecanoyl-ACP + proton + Malonyl-[acyl-carrier protein] → 13-methyl-3-oxo-tetra-decanoyl-ACP + acyl carrier protein + Carbon dioxide in the cytosol. 11-methyl-dodecanoyl-ACPmalonyl-[acyl-carrier-protein] C-acyltransferase (decarboxylating) (EC 2.3.1.41), encoded by ERR1022379.contigs.RAST.CDS.2597 and unknown gene.
- 13-methyl-3-oxo-tetra-decanoyl-ACP + proton + Nicotinamide adenine dinucleotide phosphate - reduced ⇌ 13-methyl-3-hydroxy-tetra-decanoyl-ACP + Nicotinamide adenine dinucleotide phosphate in the cytosol. 13-methyl-3-oxo-tetra-decanoyl-ACPNADP+ oxidoreductase (EC 1.1.1.100), encoded by ERR1022379.contigs.RAST.CDS.3392 or ERR1022379.contigs.RAST.CDS.2238 or ERR1022379.contigs.RAST.CDS.125 or ERR1022379.contigs.RAST.CDS.1122 or ERR1022379.contigs.RAST.CDS.342 or ERR1022379.contigs.RAST.CDS.2848 or ERR1022379.contigs.RAST.CDS.2596 or ERR1022379.contigs.RAST.CDS.834 or ERR1022379.contigs.RAST.CDS.68.
- 13-methyl-3-hydroxy-tetra-decanoyl-ACP → 13-methyl-trans-tetra-dec-2-enoyl-ACP + Water in the cytosol. 13-methyl-3-hydroxy-tetra-decanoyl-ACP hydro-lyase (EC 4.2.1.59), no gene assigned.
- 13-methyl-trans-tetra-dec-2-enoyl-ACP + proton + Nicotinamide adenine dinucleotide - reduced → 13-methyl-tetra-decanoyl-ACP + Nicotinamide adenine dinucleotide in the cytosol. 13-methyl-trans-tetra-dec-2-enoyl-ACPNAD+ oxidoreductase (A-specific) (EC 1.3.1.9), no gene assigned.
- 13-methyl-tetra-decanoyl-ACP + proton + Malonyl-[acyl-carrier protein] → 15-methyl-3-oxo-hexa-decanoyl-ACP + acyl carrier protein + Carbon dioxide in the cytosol. 13-methyl-tetra-decanoyl-ACPmalonyl-[acyl-carrier-protein] C-acyltransferase (decarboxylating) (EC 2.3.1.41), encoded by unknown gene and ERR1022379.contigs.RAST.CDS.2597.
- 15-methyl-3-oxo-hexa-decanoyl-ACP + proton + Nicotinamide adenine dinucleotide phosphate - reduced ⇌ 15-methyl-3-hydroxy-hexa-decanoyl-ACP + Nicotinamide adenine dinucleotide phosphate in the cytosol. 15-methyl-3-oxo-hexa-decanoyl-ACPNADP+ oxidoreductase (EC 1.1.1.100), encoded by ERR1022379.contigs.RAST.CDS.1122 or ERR1022379.contigs.RAST.CDS.2848 or ERR1022379.contigs.RAST.CDS.342 or ERR1022379.contigs.RAST.CDS.2596 or ERR1022379.contigs.RAST.CDS.3392 or ERR1022379.contigs.RAST.CDS.2238 or ERR1022379.contigs.RAST.CDS.125 or ERR1022379.contigs.RAST.CDS.68 or ERR1022379.contigs.RAST.CDS.834.
- 15-methyl-3-hydroxy-hexa-decanoyl-ACP → 15-methyl-trans-hexa-dec-2-enoyl-ACP + Water in the cytosol. 15-methyl-3-hydroxy-hexa-decanoyl-ACP hydro-lyase (EC 4.2.1.59), no gene assigned.
- 15-methyl-trans-hexa-dec-2-enoyl-ACP + proton + Nicotinamide adenine dinucleotide phosphate - reduced → 15-methyl-hexa-decanoyl-ACP + Nicotinamide adenine dinucleotide phosphate in the cytosol. 15mtpalm2eACP[c][e]:nad[c]P+ oxidoreductase (A-specific) (EC 1.3.1.10), no gene assigned.
- Decanoyl-ACP (n-C10:0ACP) + proton + Malonyl-[acyl-carrier protein] → 3-Oxododecanoyl-[acyl-carrier protein] + acyl carrier protein + Carbon dioxide in the cytosol. 3-oxoacyl-[acyl-carrier-protein] synthase (n-C12:0) (EC 2.3.1.41), encoded by ERR1022379.contigs.RAST.CDS.2597 and unknown gene.
- 3-Oxododecanoyl-[acyl-carrier protein] + proton + Nicotinamide adenine dinucleotide phosphate - reduced ⇌ (R)-3-Hydroxydodecanoyl-[acyl-carrier protein] + Nicotinamide adenine dinucleotide phosphate in the cytosol. 3-oxoacyl-[acyl-carrier-protein] reductase (n-C12:0) (EC 1.1.1.100), encoded by ERR1022379.contigs.RAST.CDS.834 or ERR1022379.contigs.RAST.CDS.68 or ERR1022379.contigs.RAST.CDS.125 or ERR1022379.contigs.RAST.CDS.2238 or ERR1022379.contigs.RAST.CDS.3392 or ERR1022379.contigs.RAST.CDS.2596 or ERR1022379.contigs.RAST.CDS.2848 or ERR1022379.contigs.RAST.CDS.342 or ERR1022379.contigs.RAST.CDS.1122.
- 12-methyl-tridecanoyl-ACP + proton + Malonyl-[acyl-carrier protein] → 14-methyl-3-oxo-pentadecanoyl-ACP + acyl carrier protein + Carbon dioxide in the cytosol. 12-methyl-tridecanoyl-ACPmalonyl-[acyl-carrier-protein] C-acyltransferase (decarboxylating) (EC 2.3.1.41), encoded by ERR1022379.contigs.RAST.CDS.2597 and unknown gene.
- 14-methyl-3-oxo-pentadecanoyl-ACP + proton + Nicotinamide adenine dinucleotide phosphate - reduced ⇌ 14-methyl-3-hydroxy-pentadecanoyl-ACP + Nicotinamide adenine dinucleotide phosphate in the cytosol. 14-methyl-3-oxo-pentadecanoyl-ACPNADP+ oxidoreductase (EC 1.1.1.100), encoded by ERR1022379.contigs.RAST.CDS.68 or ERR1022379.contigs.RAST.CDS.834 or ERR1022379.contigs.RAST.CDS.1122 or ERR1022379.contigs.RAST.CDS.342 or ERR1022379.contigs.RAST.CDS.2848 or ERR1022379.contigs.RAST.CDS.2596 or ERR1022379.contigs.RAST.CDS.3392 or ERR1022379.contigs.RAST.CDS.2238 or ERR1022379.contigs.RAST.CDS.125.
- proton + Malonyl-[acyl-carrier protein] + Myristoyl-ACP (n-C14:0ACP) → 3-Oxohexadecanoyl-[acyl-carrier protein] + acyl carrier protein + Carbon dioxide in the cytosol. 3-oxoacyl-[acyl-carrier-protein] synthase (n-C16:0) (EC 2.3.1.41), encoded by ERR1022379.contigs.RAST.CDS.2597 and unknown gene.
- 3-Oxohexadecanoyl-[acyl-carrier protein] + proton + Nicotinamide adenine dinucleotide phosphate - reduced ⇌ R-3-hydroxypalmitoyl-[acyl-carrier protein] + Nicotinamide adenine dinucleotide phosphate in the cytosol. 3-oxoacyl-[acyl-carrier-protein] reductase (n-C16:0) (EC 1.1.1.100), encoded by ERR1022379.contigs.RAST.CDS.3392 or ERR1022379.contigs.RAST.CDS.125 or ERR1022379.contigs.RAST.CDS.2238 or ERR1022379.contigs.RAST.CDS.342 or ERR1022379.contigs.RAST.CDS.2848 or ERR1022379.contigs.RAST.CDS.1122 or ERR1022379.contigs.RAST.CDS.2596 or ERR1022379.contigs.RAST.CDS.834 or ERR1022379.contigs.RAST.CDS.68.
- proton + Malonyl-[acyl-carrier protein] + Palmitoyl-ACP (n-C16:0ACP) → 3-Oxooctadecanoyl-[acyl-carrier protein] + acyl carrier protein + Carbon dioxide in the cytosol. 3-oxoacyl-[acyl-carrier-protein] synthase (n-C18:0) (EC 2.3.1.41), encoded by unknown gene and ERR1022379.contigs.RAST.CDS.2597.
- 3-Oxooctadecanoyl-[acyl-carrier protein] + proton + Nicotinamide adenine dinucleotide phosphate - reduced ⇌ (R)-3-Hydroxyoctadecanoyl-[acyl-carrier protein] + Nicotinamide adenine dinucleotide phosphate in the cytosol. 3-oxoacyl-[acyl-carrier-protein] reductase (n-C18:0) (EC 1.1.1.100), encoded by ERR1022379.contigs.RAST.CDS.3392 or ERR1022379.contigs.RAST.CDS.125 or ERR1022379.contigs.RAST.CDS.2238 or ERR1022379.contigs.RAST.CDS.2848 or ERR1022379.contigs.RAST.CDS.342 or ERR1022379.contigs.RAST.CDS.1122 or ERR1022379.contigs.RAST.CDS.2596 or ERR1022379.contigs.RAST.CDS.834 or ERR1022379.contigs.RAST.CDS.68.
- 2-methylpropionyl-ACP,isobutyryl-ACP + proton + Malonyl-[acyl-carrier protein] → 4-methyl-3-oxo-pentanoyl-ACP + acyl carrier protein + Carbon dioxide in the cytosol. 2-methylpropionyl-ACPmalonyl-[acyl-carrier-protein] C-acyltransferase (decarboxylating) (EC 2.3.1.41), encoded by ERR1022379.contigs.RAST.CDS.2597 and unknown gene.
- 4-methyl-3-oxo-pentanoyl-ACP + proton + Nicotinamide adenine dinucleotide phosphate - reduced ⇌ 4-methyl-3-hydroxy-pentanoyl-ACP + Nicotinamide adenine dinucleotide phosphate in the cytosol. 4-methyl-3-oxo-pentanoyl-ACPNADP+ oxidoreductase (EC 1.1.1.100), encoded by ERR1022379.contigs.RAST.CDS.834 or ERR1022379.contigs.RAST.CDS.68 or ERR1022379.contigs.RAST.CDS.125 or ERR1022379.contigs.RAST.CDS.2238 or ERR1022379.contigs.RAST.CDS.3392 or ERR1022379.contigs.RAST.CDS.2596 or ERR1022379.contigs.RAST.CDS.342 or ERR1022379.contigs.RAST.CDS.2848 or ERR1022379.contigs.RAST.CDS.1122.
- 3-methylbutanoyl-ACP,isovaleryl-ACP + proton + Malonyl-[acyl-carrier protein] → 5-methyl-3-oxo-hexanoyl-ACP + acyl carrier protein + Carbon dioxide in the cytosol. 3-methylbutanoyl-ACPmalonyl-[acyl-carrier-protein] C-acyltransferase (decarboxylating) (EC 2.3.1.41), encoded by unknown gene and ERR1022379.contigs.RAST.CDS.2597.
- 5-methyl-3-oxo-hexanoyl-ACP + proton + Nicotinamide adenine dinucleotide phosphate - reduced ⇌ 5-methyl-3-hydroxy-hexanoyl-ACP + Nicotinamide adenine dinucleotide phosphate in the cytosol. 5-methyl-3-oxo-hexanoyl-ACPNADP+ oxidoreductase (EC 1.1.1.100), encoded by ERR1022379.contigs.RAST.CDS.68 or ERR1022379.contigs.RAST.CDS.834 or ERR1022379.contigs.RAST.CDS.1122 or ERR1022379.contigs.RAST.CDS.2848 or ERR1022379.contigs.RAST.CDS.342 or ERR1022379.contigs.RAST.CDS.2596 or ERR1022379.contigs.RAST.CDS.3392 or ERR1022379.contigs.RAST.CDS.2238 or ERR1022379.contigs.RAST.CDS.125.
- 5-methyl-3-hydroxy-hexanoyl-ACP → 5-methyl-trans-hex-2-enoyl-ACP + Water in the cytosol. 5-methyl-3-hydroxy-hexanoyl-ACP hydro-lyase (EC 4.2.1.59), no gene assigned.
- 5-methyl-trans-hex-2-enoyl-ACP + proton + Nicotinamide adenine dinucleotide phosphate - reduced → 5-methyl-hexanoyl-ACP + Nicotinamide adenine dinucleotide phosphate in the cytosol. 5mthex2eACP[c][e]:nad[c]P+ oxidoreductase (A-specific) (EC 1.3.1.10), no gene assigned.
- 5-methyl-hexanoyl-ACP + proton + Malonyl-[acyl-carrier protein] → 7-methyl-3-oxo-octanoyl-ACP + acyl carrier protein + Carbon dioxide in the cytosol. 5-methyl-hexanoyl-ACPmalonyl-[acyl-carrier-protein] C-acyltransferase (decarboxylating) (EC 2.3.1.41), encoded by ERR1022379.contigs.RAST.CDS.2597 and unknown gene.
- 7-methyl-3-oxo-octanoyl-ACP + proton + Nicotinamide adenine dinucleotide phosphate - reduced ⇌ 7-methyl-3-hydroxy-octanoyl-ACP + Nicotinamide adenine dinucleotide phosphate in the cytosol. 7-methyl-3-oxo-octanoyl-ACPNADP+ oxidoreductase (EC 1.1.1.100), encoded by ERR1022379.contigs.RAST.CDS.1122 or ERR1022379.contigs.RAST.CDS.342 or ERR1022379.contigs.RAST.CDS.2848 or ERR1022379.contigs.RAST.CDS.2596 or ERR1022379.contigs.RAST.CDS.3392 or ERR1022379.contigs.RAST.CDS.2238 or ERR1022379.contigs.RAST.CDS.125 or ERR1022379.contigs.RAST.CDS.68 or ERR1022379.contigs.RAST.CDS.834.
- 7-methyl-3-hydroxy-octanoyl-ACP → 7-methyl-trans-oct-2-enoyl-ACP + Water in the cytosol. 7-methyl-3-hydroxy-octanoyl-ACP hydro-lyase (EC 4.2.1.59), no gene assigned.
- 7-methyl-trans-oct-2-enoyl-ACP + proton + Nicotinamide adenine dinucleotide phosphate - reduced → 7-methyl-octanoyl-ACP + Nicotinamide adenine dinucleotide phosphate in the cytosol. 7mtoct2eACP[c][e]:nad[c]P+ oxidoreductase (A-specific) (EC 1.3.1.10), no gene assigned.
- 7-methyl-octanoyl-ACP + proton + Malonyl-[acyl-carrier protein] → 9-methyl-3-oxo-decanoyl-ACP + acyl carrier protein + Carbon dioxide in the cytosol. 7-methyl-octanoyl-ACPmalonyl-[acyl-carrier-protein] C-acyltransferase (decarboxylating) (EC 2.3.1.41), encoded by unknown gene and ERR1022379.contigs.RAST.CDS.2597.
- 9-methyl-3-oxo-decanoyl-ACP + proton + Nicotinamide adenine dinucleotide phosphate - reduced ⇌ 9-methyl-3-hydroxy-decanoyl-ACP + Nicotinamide adenine dinucleotide phosphate in the cytosol. 9-methyl-3-oxo-decanoyl-ACPNADP+ oxidoreductase (EC 1.1.1.100), encoded by ERR1022379.contigs.RAST.CDS.68 or ERR1022379.contigs.RAST.CDS.834 or ERR1022379.contigs.RAST.CDS.2596 or ERR1022379.contigs.RAST.CDS.1122 or ERR1022379.contigs.RAST.CDS.342 or ERR1022379.contigs.RAST.CDS.2848 or ERR1022379.contigs.RAST.CDS.2238 or ERR1022379.contigs.RAST.CDS.125 or ERR1022379.contigs.RAST.CDS.3392.
- 9-methyl-3-hydroxy-decanoyl-ACP → 9-methyl-trans-dec-2-enoyl-ACP + Water in the cytosol. 9-methyl-3-hydroxy-decanoyl-ACP hydro-lyase (EC 4.2.1.59), no gene assigned.
- 9-methyl-trans-dec-2-enoyl-ACP + proton + Nicotinamide adenine dinucleotide phosphate - reduced → 9-methyl-decanoyl-ACP + Nicotinamide adenine dinucleotide phosphate in the cytosol. 9mtdec2eACP[c][e]:nad[c]P+ oxidoreductase (A-specific (EC 1.3.1.10), no gene assigned.
- 9-methyl-decanoyl-ACP + proton + Malonyl-[acyl-carrier protein] → 11-methyl-3-oxo-dodecanoyl-ACP + acyl carrier protein + Carbon dioxide in the cytosol. 9-methyl-decanoyl-ACPmalonyl-[acyl-carrier-protein] C-acyltransferase (decarboxylating) (EC 2.3.1.41), encoded by ERR1022379.contigs.RAST.CDS.2597 and unknown gene.
- 11-methyl-3-oxo-dodecanoyl-ACP + proton + Nicotinamide adenine dinucleotide phosphate - reduced ⇌ 11-methyl-3-hydroxy-dodecanoyl-ACP + Nicotinamide adenine dinucleotide phosphate in the cytosol. 11-methyl-3-oxo-dodecanoyl-ACPNADP+ oxidoreductase (EC 1.1.1.100), encoded by ERR1022379.contigs.RAST.CDS.834 or ERR1022379.contigs.RAST.CDS.68 or ERR1022379.contigs.RAST.CDS.3392 or ERR1022379.contigs.RAST.CDS.125 or ERR1022379.contigs.RAST.CDS.2238 or ERR1022379.contigs.RAST.CDS.2848 or ERR1022379.contigs.RAST.CDS.342 or ERR1022379.contigs.RAST.CDS.1122 or ERR1022379.contigs.RAST.CDS.2596.
- 11-methyl-3-hydroxy-dodecanoyl-ACP → 11-methyl-trans-dodec-2-enoyl-ACP + Water in the cytosol. 11-methyl-3-hydroxy-dodecanoyl-ACP hydro-lyase (EC 4.2.1.59), no gene assigned.
- 11-methyl-trans-dodec-2-enoyl-ACP + proton + Nicotinamide adenine dinucleotide phosphate - reduced → 11-methyl-dodecanoyl-ACP + Nicotinamide adenine dinucleotide phosphate in the cytosol. 11mtddec2eACP[c][e]:nad[c]P+ oxidoreductase (A-specific) (EC 1.3.1.10), no gene assigned.
- 2-methylbutanoyl-ACP,2-methylbutyryl-ACP + proton + Malonyl-[acyl-carrier protein] → 4-methyl-3-oxo-hexanoyl-ACP + acyl carrier protein + Carbon dioxide in the cytosol. 4-methyl-3-oxo-hexanoyl-ACPmalonyl-[acyl-carrier-protein] C-acyltransferase (decarboxylating) (EC 2.3.1.41), encoded by unknown gene and ERR1022379.contigs.RAST.CDS.2597.
- 4-methyl-3-oxo-hexanoyl-ACP + proton + Nicotinamide adenine dinucleotide phosphate - reduced ⇌ 4-methyl-3-hydroxy-hexanoyl-ACP + Nicotinamide adenine dinucleotide phosphate in the cytosol. 4-methyl-3-oxo-hexanoyl-ACPNADP+ oxidoreductase (EC 1.1.1.100), encoded by ERR1022379.contigs.RAST.CDS.2848 or ERR1022379.contigs.RAST.CDS.342 or ERR1022379.contigs.RAST.CDS.1122 or ERR1022379.contigs.RAST.CDS.2596 or ERR1022379.contigs.RAST.CDS.3392 or ERR1022379.contigs.RAST.CDS.125 or ERR1022379.contigs.RAST.CDS.2238 or ERR1022379.contigs.RAST.CDS.68 or ERR1022379.contigs.RAST.CDS.834.
- 4-methyl-3-hydroxy-hexanoyl-ACP → 4-methyl-trans-hex-2-enoyl-ACP + Water in the cytosol. 4-methyl-3-hydroxy-hexanoyl-ACP hydro-lyase (EC 4.2.1.59), no gene assigned.
- 4-methyl-trans-hex-2-enoyl-ACP + proton + Nicotinamide adenine dinucleotide phosphate - reduced → 4-methyl-hexanoyl-ACP + Nicotinamide adenine dinucleotide phosphate in the cytosol. 4mthex2eACP[c][e]:nad[c]P+ oxidoreductase (A-specific) (EC 1.3.1.10), no gene assigned.
- 4-methyl-hexanoyl-ACP + proton + Malonyl-[acyl-carrier protein] → 6-methyl-3-oxo-octanoyl-ACP + acyl carrier protein + Carbon dioxide in the cytosol. 4-methyl-hexanoyl-ACPmalonyl-[acyl-carrier-protein] C-acyltransferase (decarboxylating) (EC 2.3.1.41), encoded by unknown gene and ERR1022379.contigs.RAST.CDS.2597.
- 6-methyl-3-oxo-octanoyl-ACP + proton + Nicotinamide adenine dinucleotide phosphate - reduced ⇌ 6-methyl-3-hydroxy-octanoyl-ACP + Nicotinamide adenine dinucleotide phosphate in the cytosol. 6-methyl-3-oxo-octanoyl-ACPNADP+ oxidoreductase (EC 1.1.1.100), encoded by ERR1022379.contigs.RAST.CDS.68 or ERR1022379.contigs.RAST.CDS.834 or ERR1022379.contigs.RAST.CDS.342 or ERR1022379.contigs.RAST.CDS.2848 or ERR1022379.contigs.RAST.CDS.1122 or ERR1022379.contigs.RAST.CDS.2596 or ERR1022379.contigs.RAST.CDS.3392 or ERR1022379.contigs.RAST.CDS.125 or ERR1022379.contigs.RAST.CDS.2238.
- 6-methyl-3-hydroxy-octanoyl-ACP → 6-methyl-trans-oct-2-enoyl-ACP + Water in the cytosol. 6-methyl-3-hydroxy-octanoyl-ACP hydro-lyase (EC 4.2.1.59), no gene assigned.
- 6-methyl-trans-oct-2-enoyl-ACP + proton + Nicotinamide adenine dinucleotide phosphate - reduced → 6-methyl-octanoyl-ACP + Nicotinamide adenine dinucleotide phosphate in the cytosol. 6mtoct2eACP[c][e]:nad[c]P+ oxidoreductase (A-specific) (EC 1.3.1.10), no gene assigned.
- 6-methyl-octanoyl-ACP + proton + Malonyl-[acyl-carrier protein] → 8-methyl-3-oxo-decanoyl-ACP + acyl carrier protein + Carbon dioxide in the cytosol. 6-methyl-octanoyl-ACPmalonyl-[acyl-carrier-protein] C-acyltransferase (decarboxylating) (EC 2.3.1.41), encoded by ERR1022379.contigs.RAST.CDS.2597 and unknown gene.
- 8-methyl-3-oxo-decanoyl-ACP + proton + Nicotinamide adenine dinucleotide phosphate - reduced ⇌ 8-methyl-3-hydroxy-decanoyl-ACP + Nicotinamide adenine dinucleotide phosphate in the cytosol. 8-methyl-3-oxo-decanoyl-ACPNADP+ oxidoreductase (EC 1.1.1.100), encoded by ERR1022379.contigs.RAST.CDS.2596 or ERR1022379.contigs.RAST.CDS.1122 or ERR1022379.contigs.RAST.CDS.342 or ERR1022379.contigs.RAST.CDS.2848 or ERR1022379.contigs.RAST.CDS.2238 or ERR1022379.contigs.RAST.CDS.125 or ERR1022379.contigs.RAST.CDS.3392 or ERR1022379.contigs.RAST.CDS.68 or ERR1022379.contigs.RAST.CDS.834.
- 8-methyl-3-hydroxy-decanoyl-ACP → 8-methyl-trans-dec-2-enoyl-ACP + Water in the cytosol. 8-methyl-3-hydroxy-decanoyl-ACP hydro-lyase (EC 4.2.1.59), no gene assigned.
- 8-methyl-trans-dec-2-enoyl-ACP + proton + Nicotinamide adenine dinucleotide phosphate - reduced → 8-methyl-decanoyl-ACP + Nicotinamide adenine dinucleotide phosphate in the cytosol. 8mtdec2eACP[c][e]:nad[c]P+ oxidoreductase (A-specific) (EC 1.3.1.10), no gene assigned.
- 8-methyl-decanoyl-ACP + proton + Malonyl-[acyl-carrier protein] → 10-methyl-3-oxo-dodecanoyl-ACP + acyl carrier protein + Carbon dioxide in the cytosol. 8-methyl-decanoyl-ACPmalonyl-[acyl-carrier-protein] C-acyltransferase (decarboxylating) (EC 2.3.1.41), encoded by unknown gene and ERR1022379.contigs.RAST.CDS.2597.
- 10-methyl-3-oxo-dodecanoyl-ACP + proton + Nicotinamide adenine dinucleotide phosphate - reduced ⇌ 10-methyl-3-hydroxy-dodecanoyl-ACP + Nicotinamide adenine dinucleotide phosphate in the cytosol. 10-methyl-3-oxo-dodecanoyl-ACPNADP+ oxidoreductase (EC 1.1.1.100), encoded by ERR1022379.contigs.RAST.CDS.125 or ERR1022379.contigs.RAST.CDS.2238 or ERR1022379.contigs.RAST.CDS.3392 or ERR1022379.contigs.RAST.CDS.2596 or ERR1022379.contigs.RAST.CDS.342 or ERR1022379.contigs.RAST.CDS.2848 or ERR1022379.contigs.RAST.CDS.1122 or ERR1022379.contigs.RAST.CDS.834 or ERR1022379.contigs.RAST.CDS.68.
- 4-methyl-pentanoyl-ACP + proton + Malonyl-[acyl-carrier protein] → 6-methyl-3-oxo-heptanoyl-ACP + acyl carrier protein + Carbon dioxide in the cytosol. 4-methyl-pentanoyl-ACPmalonyl-[acyl-carrier-protein] C-acyltransferase (decarboxylating) (EC 2.3.1.41), encoded by unknown gene and ERR1022379.contigs.RAST.CDS.2597.
- 6-methyl-3-oxo-heptanoyl-ACP + proton + Nicotinamide adenine dinucleotide phosphate - reduced ⇌ 6-methyl-3-hydroxy-heptanoyl-ACP + Nicotinamide adenine dinucleotide phosphate in the cytosol. 6-methyl-3-oxo-heptanoyl-ACPNADP+ oxidoreductase (EC 1.1.1.100), encoded by ERR1022379.contigs.RAST.CDS.3392 or ERR1022379.contigs.RAST.CDS.125 or ERR1022379.contigs.RAST.CDS.2238 or ERR1022379.contigs.RAST.CDS.2848 or ERR1022379.contigs.RAST.CDS.342 or ERR1022379.contigs.RAST.CDS.1122 or ERR1022379.contigs.RAST.CDS.2596 or ERR1022379.contigs.RAST.CDS.834 or ERR1022379.contigs.RAST.CDS.68.
- Butyryl-ACP (n-C4:0ACP) + proton + Malonyl-[acyl-carrier protein] → 3-Oxohexanoyl-[acyl-carrier protein] + acyl carrier protein + Carbon dioxide in the cytosol. 3-oxoacyl-[acyl-carrier-protein] synthase (n-C6:0) (EC 2.3.1.41), encoded by unknown gene and ERR1022379.contigs.RAST.CDS.2597.
- 3-Oxohexanoyl-[acyl-carrier protein] + proton + Nicotinamide adenine dinucleotide phosphate - reduced ⇌ (R)-3-Hydroxyhexanoyl-[acyl-carrier protein] + Nicotinamide adenine dinucleotide phosphate in the cytosol. 3-oxoacyl-[acyl-carrier-protein] reductase (n-C6:0) (EC 1.1.1.100), encoded by ERR1022379.contigs.RAST.CDS.2848 or ERR1022379.contigs.RAST.CDS.342 or ERR1022379.contigs.RAST.CDS.1122 or ERR1022379.contigs.RAST.CDS.2596 or ERR1022379.contigs.RAST.CDS.3392 or ERR1022379.contigs.RAST.CDS.125 or ERR1022379.contigs.RAST.CDS.2238 or ERR1022379.contigs.RAST.CDS.68 or ERR1022379.contigs.RAST.CDS.834.
- 6-methyl-heptanoyl-ACP + proton + Malonyl-[acyl-carrier protein] → 8-methyl-3-oxo-nonanoyl-ACP + acyl carrier protein + Carbon dioxide in the cytosol. 6-methyl-heptanoyl-ACPmalonyl-[acyl-carrier-protein] C-acyltransferase (decarboxylating) (EC 2.3.1.41), encoded by unknown gene and ERR1022379.contigs.RAST.CDS.2597.
- 8-methyl-3-oxo-nonanoyl-ACP + proton + Nicotinamide adenine dinucleotide phosphate - reduced ⇌ 8-methyl-3-hydroxy-nonanoyl-ACP + Nicotinamide adenine dinucleotide phosphate in the cytosol. 8-methyl-3-oxo-nonanoyl-ACPNADP+ oxidoreductase (EC 1.1.1.100), encoded by ERR1022379.contigs.RAST.CDS.834 or ERR1022379.contigs.RAST.CDS.68 or ERR1022379.contigs.RAST.CDS.125 or ERR1022379.contigs.RAST.CDS.2238 or ERR1022379.contigs.RAST.CDS.3392 or ERR1022379.contigs.RAST.CDS.2596 or ERR1022379.contigs.RAST.CDS.2848 or ERR1022379.contigs.RAST.CDS.342 or ERR1022379.contigs.RAST.CDS.1122.
- proton + Hexanoyl-ACP (n-C6:0ACP) + Malonyl-[acyl-carrier protein] → 3-Oxooctanoyl-[acyl-carrier protein] + acyl carrier protein + Carbon dioxide in the cytosol. 3-oxoacyl-[acyl-carrier-protein] synthase (n-C8:0) (EC 2.3.1.41), encoded by unknown gene and ERR1022379.contigs.RAST.CDS.2597.
- 3-Oxooctanoyl-[acyl-carrier protein] + proton + Nicotinamide adenine dinucleotide phosphate - reduced ⇌ (R)-3-Hydroxyoctanoyl-[acyl-carrier protein] + Nicotinamide adenine dinucleotide phosphate in the cytosol. 3-oxoacyl-[acyl-carrier-protein] reductase (n-C8:0) (EC 1.1.1.100), encoded by ERR1022379.contigs.RAST.CDS.68 or ERR1022379.contigs.RAST.CDS.834 or ERR1022379.contigs.RAST.CDS.2596 or ERR1022379.contigs.RAST.CDS.1122 or ERR1022379.contigs.RAST.CDS.342 or ERR1022379.contigs.RAST.CDS.2848 or ERR1022379.contigs.RAST.CDS.2238 or ERR1022379.contigs.RAST.CDS.125 or ERR1022379.contigs.RAST.CDS.3392.
- 8-methyl-nonanoyl-ACP + proton + Malonyl-[acyl-carrier protein] → 10-methyl-3-oxo-undecanoyl-ACP + acyl carrier protein + Carbon dioxide in the cytosol. 8-methyl-nonanoyl-ACPmalonyl-[acyl-carrier-protein] C-acyltransferase (decarboxylating) (EC 2.3.1.41), encoded by ERR1022379.contigs.RAST.CDS.2597 and unknown gene.
- 10-methyl-3-oxo-undecanoyl-ACP + proton + Nicotinamide adenine dinucleotide phosphate - reduced ⇌ 10-methyl-3-hydroxy-undecanoyl-ACP + Nicotinamide adenine dinucleotide phosphate in the cytosol. 10-methyl-3-oxo-undecanoyl-ACPNADP+ oxidoreductase (EC 1.1.1.100), encoded by ERR1022379.contigs.RAST.CDS.834 or ERR1022379.contigs.RAST.CDS.68 or ERR1022379.contigs.RAST.CDS.2238 or ERR1022379.contigs.RAST.CDS.125 or ERR1022379.contigs.RAST.CDS.3392 or ERR1022379.contigs.RAST.CDS.2596 or ERR1022379.contigs.RAST.CDS.1122 or ERR1022379.contigs.RAST.CDS.342 or ERR1022379.contigs.RAST.CDS.2848.
- Acetyl-ACP + proton + Malonyl-[acyl-carrier protein] → acyl carrier protein + Acetoacetyl-ACP + Carbon dioxide in the cytosol. beta-ketoacyl-ACP synthase (EC 2.3.1.41), encoded by ERR1022379.contigs.RAST.CDS.2597 and unknown gene.
- Acetoacetyl-ACP + proton + Nicotinamide adenine dinucleotide phosphate - reduced ⇌ (3R)-3-Hydroxyacyl-[acyl-carrier protein] + Nicotinamide adenine dinucleotide phosphate in the cytosol. 3-oxoacyl-[acyl-carrier-protein] reductase (n-C4:0) (EC 1.1.1.100), encoded by ERR1022379.contigs.RAST.CDS.834 or ERR1022379.contigs.RAST.CDS.68 or ERR1022379.contigs.RAST.CDS.3392 or ERR1022379.contigs.RAST.CDS.125 or ERR1022379.contigs.RAST.CDS.2238 or ERR1022379.contigs.RAST.CDS.2848 or ERR1022379.contigs.RAST.CDS.342 or ERR1022379.contigs.RAST.CDS.1122 or ERR1022379.contigs.RAST.CDS.2596.